MapMan bin: RNA biosynthesis > RNA polymerase II-dependent transcription > transcription co-activation > MEDIATOR complex > middle module > component MED7
Species: Dioscorea dumetorum
Database: MapMan bin assignment (PLAZA 5.0)
Identifier: 15.3.4.4.2.2
Parent bin: RNA biosynthesis > RNA polymerase II-dependent transcription > transcription co-activation > MEDIATOR complex > middle module

Genes assigned to this bin (2):
- DDU272G0483
- DDU341G0010
